Central Metabolism in Marinomonas profundimaris D104
Subsystem of EMBL GEMs Marinomonas profundimaris D104, a genome-scale metabolic model of Marinomonas profundimaris D104. It holds 3 reactions and 5 genes.
The model file names no subsystems; reactions are grouped by the subsystem or pathway that their identifiers have in BiGG, VMH, KEGG or MetaCyc, so a group may be only a fragment of its pathway.

- FAD + Glycerol 3-phosphate -> Dihydroxyacetone phosphate + FADH2 in the cytosol. Glycerol-3-phosphate dehydrogenase (FAD) (EC 1.1.99.5), encoded by WP_024024732.1.
- Myo-Inositol + NAD+ -> H+ + NADH + 2-Inosose in the cytosol. Inositol 2-dehydrogenase (EC 1.1.1.18), encoded by WP_024024830.1 or WP_024024836.1.
- Acetoacetate + Succinyl-CoA -> Acetoacetyl-CoA + Succinate in the cytosol. 3-oxoacid CoA-transferase (Succinyl-CoA: acetoacetate) (EC 2.8.3.5), encoded by WP_024024931.1 or WP_024024932.1 or (WP_024024931.1 and WP_024024932.1).